One subsystem of KBase model GCF_000092185.1, a genome-scale metabolic model of Thermosphaera aggregans DSM 11486: 8 reactions and 1 gene.
The model file names no subsystems; reactions are grouped by the subsystem or pathway that their identifiers have in BiGG, VMH, KEGG or MetaCyc, so a group may be only a fragment of its pathway.

- H2O + GTP → Formamidopyrimidine nucleoside triphosphate in the cytosol. GTP 8,9-hydrolase (EC 3.5.4.16), encoded by TAGG_RS02945. KEGG R00428.
- H2O + Formamidopyrimidine nucleoside triphosphate ⇌ Formate + H+ + 2,5-Diaminopyrimidine nucleoside triphosphate in the cytosol. formamidopyrimidine nucleoside triphosphate amidohydrolase (EC 3.5.4.16), encoded by TAGG_RS02945. KEGG R05046.
- 2,5-Diaminopyrimidine nucleoside triphosphate ⇌ 2,5-Diamino-6-(5'-triphosphoryl-3',4'-trihydroxy-2'-oxopentyl)- amino-4-oxopyrimidine in the cytosol. 2,5-Diaminopyrimidine nucleoside triphosphate mutase (EC 3.5.4.16), encoded by TAGG_RS02945. KEGG R05048.
- 2,5-Diamino-6-(5'-triphosphoryl-3',4'-trihydroxy-2'-oxopentyl)- amino-4-oxopyrimidine → H2O + 7,8-Dihydroneopterin 3'-triphosphate in the cytosol. 2-Amino-4-hydroxy-6-(erythro-1,2,3-trihydroxypropyl) dihydropteridine triphosphate hydrolase (EC 3.5.4.16), encoded by TAGG_RS02945. KEGG R04639.
- 3 H2O + 7,8-Dihydroneopterin 3'-triphosphate → 3 Phosphate + 3 H+ + Dihydroneopterin in the cytosol. 2-Amino-4-hydroxy-6-(erythro-1,2,3-trihydroxypropyl) dihydropteridine triphosphate phosphohydrolase (alkaline optimum) (EC 3.1.3.1), no gene assigned. KEGG R04620.
- Dihydroneopterin → Glycolaldehyde + 6-hydroxymethyl dihydropterin in the cytosol. 2-amino-4-hydroxy-6-(D-erythro-1,2,3-trihydroxypropyl)-7,8-dihydropteridine glycolaldehyde-lyase (EC 4.1.2.25), no gene assigned. KEGG R03504.
- ABEE + 6-hydroxymethyl dihydropterin → H2O + Dihydropteroate in the cytosol. 2-amino-4-hydroxy-6-hydroxymethyl-7,8-dihydropteridine:4-aminobenzoate 2-amino-4-hydroxydihydropteridine-6-methenyltransferase (EC 2.5.1.15), no gene assigned. KEGG R03066.
- ATP + L-Glutamate + Dihydropteroate → ADP + Phosphate + H+ + Dihydrofolate in the cytosol. 7,8-dihydropteroate:L-glutamate ligase (ADP-forming) (EC 6.3.2.12, 6.3.2.17), no gene assigned. KEGG R02237.

Subsystem: Folate biosynthesis